2-deoxy-D-ribose 1-phosphate degradation in Nocardia aurantiaca

Class: Carbohydrate degradation. Proteins placed by automatic annotation (unreviewed entries).

Sub-pathway: D-glyceraldehyde 3-phosphate and acetaldehyde from 2-deoxy-alpha-D-ribose 1-phosphate
Step 2 of 2: deoxyribose-phosphate aldolase (EC 4.1.2.4). Genes: deoC (GLP40_27975, A0A6I3L417)
  2-deoxy-D-ribose 5-phosphate = D-glyceraldehyde 3-phosphate + acetaldehyde [RHEA:12821]
